Organism: Actinomadura pelletieri DSM 43383. Proteins placed by automatic annotation (unreviewed entries).

Sub-pathway: FAD from FMN
Step 1 of 1: FAD synthase (EC 2.7.7.2); riboflavin kinase (EC 2.7.1.26). Genes: BZB76_3446 (A0A495QPW3)
  FMN + ATP + H(+) = FAD + diphosphate [RHEA:17237]
  riboflavin + ATP = FMN + ADP + H(+) [RHEA:14357]

Pathway: FAD biosynthesis (cofactor biosynthesis) in Actinomadura pelletieri DSM 43383.
